Methionine Biosynthesis (SMP0644291)

Organism: Bacteroides sp. D20
Category: Metabolite Pathway / Metabolic
Propagated by homology from SMP0000834

Genes in the diagram:
HMPREF0969_00190

Compounds and other labels in the diagram:
2-aminoprop-2-enoate; Coenzyme A; Homocysteine; Hydrogen Ion; L-Aspartate-semialdehyde; L-Cystathionine; L-Cysteine; L-Homoserine; L-Methionine;  N5-methyl--tetrahydropteroyl tri-L-glutamate; NADP; NADPH; O-succinyl-L-homoserine; S-Methylmethionine; Succinic acid; Succinyl-CoA; Tetrahydropteroyltri-L-glutamate

Description:
This pathway shows the biosynthesis of methionine, which is an energy-costly process. Lysine biosynthesis produces L-Aspartate-semialdehyde, which later on is catalyzed to L-homoserine by bifunctional aspartokinase (also named homoserine dehydrogenase) 1 and 2. Homoserine is then activated by O-succinylation to form O-succinyl-L-homoserine via homoserine O-succinyltransferase (metA). Combining with L-cysteine, O-succinyl-L-homoserine form L-cystathionine and succinic acid by cystathionine gamma-synthase (metB). Cleavage of L-cystathionine by cystathionine beta-lyase (metC) or Protein MalY(as ) generates two small molecules: homocysteine and 2-aminoprop-2-enoate. Methionine synthase(MetH) or 5-methyltetrahydropteroyltriglutamate--homocysteine methyltransferase(MetE) will catalyzehomocysteine to form the final product: methionine. In E.coli, MetH can only function with existence of cobalamin (Vitamin B12), which can be available in the guy; without cobalamin, MetE will not be repressed so that it will catalyze the methionine. Methionine can be transported out of cell (into periplasmic space) by leucine efflux transporter.